Organism: Punica granatum
Source: MapMan bin assignment (PLAZA 5.0)

Genes assigned to this bin (1):
- PGR042G3304

MapMan bin: Protein translocation > endoplasmic reticulum > GET post-translational insertion system > component GET3
Identifier: 23.3.2.1
Parent bin: Protein translocation > endoplasmic reticulum > GET post-translational insertion system
